Organism: Brachypodium distachyon
Source: MapMan bin assignment (PLAZA 5.0)

Genes assigned to this bin (7):
- Bradi1g50876
- Bradi1g50882
- LOC100833313 (calcium uniporter protein 5, mitochondrial)
- LOC100834479 (calcium uniporter protein 6, mitochondrial)
- LOC100834962 (calcium uniporter protein 6, mitochondrial)
- LOC100835604 (calcium uniporter protein 2, mitochondrial)
- LOC100840135 (calcium uniporter protein 2, mitochondrial)

MapMan bin: Solute transport > channels > MCU calcium uniporter complex > channel component MCU
Identifier: 24.3.15.1
Parent bin: Solute transport > channels > MCU calcium uniporter complex
